MapMan bin: Protein translocation > endoplasmic reticulum > co-translational insertion system > SRP (signal recognition particle) receptor complex > component SR-alpha
Species: Fragaria vesca
Database: MapMan bin assignment (PLAZA 5.0)
Identifier: 23.3.1.2.1
Parent bin: Protein translocation > endoplasmic reticulum > co-translational insertion system > SRP (signal recognition particle) receptor complex

Genes assigned to this bin (2):
- FvH4_1g00830
- FvH4_2g11040
